Organism: Zea mays
Source: MapMan bin assignment (PLAZA 5.0)

Genes assigned to this bin (11):
Zm00001eb313040, LOC100278712, Zm00001eb027240, Zm00001eb430140, Zm00001eb098820, Zm00001eb089030, Zm00001eb355320, Zm00001eb434110, Zm00001eb260300, LOC100192866, Zm00001eb105920

MapMan bin: RNA processing > messenger ribonucleoparticle (mRNP) export > TREX/THO mRNP trafficking complex > regulatory mRNA export factor (SDE5)
Identifier: 16.10.1.5
Parent bin: RNA processing > messenger ribonucleoparticle (mRNP) export > TREX/THO mRNP trafficking complex
